Organism: Pararhodospirillum photometricum DSM 122. Proteins placed by automatic annotation (unreviewed entries).

Sub-pathway: lipid IV(A) from (3R)-3-hydroxytetradecanoyl-[acyl-carrier-protein] and UDP-N-acetyl-alpha-D-glucosamine
Step 1 of 6: acyl-[acyl-carrier-protein]--UDP-N-acetylglucosamine O-acyltransferase (EC 2.3.1.129). Genes: lpxA (RSPPHO_00156, H6SM99)
  a (3R)-hydroxyacyl-[ACP] + UDP-N-acetyl-alpha-D-glucosamine = a UDP-3-O-[(3R)-3-hydroxyacyl]-N-acetyl-alpha-D-glucosamine + holo-[ACP] [RHEA:67812]
Step 2 of 6: UDP-3-O-acyl-N-acetylglucosamine deacetylase (EC 3.5.1.108). Genes: lpxC (RSPPHO_02653, H6SNE8)
  a UDP-3-O-[(3R)-3-hydroxyacyl]-N-acetyl-alpha-D-glucosamine + H2O = a UDP-3-O-[(3R)-3-hydroxyacyl]-alpha-D-glucosamine + acetate [RHEA:67816]
Step 6 of 6: tetraacyldisaccharide 4'-kinase (EC 2.7.1.130). Genes: lpxK (RSPPHO_03061, H6SQG8)
  a lipid A disaccharide + ATP = a lipid IVA + ADP + H(+) [RHEA:67840]

Pathway: lipid IV(A) biosynthesis (glycolipid biosynthesis) in Pararhodospirillum photometricum DSM 122.
